Pathway: Fatty acid degradation - Hydractinia symbiolongicarpus
KEGG pathway hsy00071
Organism: Hydractinia symbiolongicarpus (Eukaryotes > Animals > other Eumetazoa > Cnidarians)
Derived from the reference map by orthology, which does not show that the pathway is active here.
Class: Metabolism > Lipid metabolism

## beta-Oxidation (module M00087, complete in this genome)
1) Palmitoyl-CoA => trans-Hexadec-2-enoyl-CoA. Palmitoyl-CoA + FAD <=> trans-Hexadec-2-enoyl-CoA + FADH2 (R01279, EC 1.3.3.6, 1.3.8.7, 1.3.8.9). Catalysed by acyl-CoA oxidase: 130624168, 130624169, 130640800, 130641180, 130645035; acyl-CoA dehydrogenase: 130662561; very long chain acyl-CoA dehydrogenase: 130636588.
2) trans-Hexadec-2-enoyl-CoA <=> (S)-3-Hydroxyhexadecanoyl-CoA. (S)-3-Hydroxyhexadecanoyl-CoA <=> trans-Hexadec-2-enoyl-CoA + H2O (R04738, EC 4.2.1.17). Catalysed by enoyl-CoA hydratase: 130649108, 130649220; enoyl-CoA hydratase / long-chain 3-hydroxyacyl-CoA dehydrogenase: 130654138.
3) (S)-3-Hydroxyhexadecanoyl-CoA <=> 3-Oxopalmitoyl-CoA. (S)-3-Hydroxyhexadecanoyl-CoA + NAD+ <=> 3-Oxopalmitoyl-CoA + NADH + H+ (R04737, EC 1.1.1.211, 1.1.1.35). Catalysed by 3-hydroxyacyl-CoA dehydrogenase: 130612495, 130614233; enoyl-CoA hydratase / long-chain 3-hydroxyacyl-CoA dehydrogenase: 130654138.
4) 3-Oxopalmitoyl-CoA <=> Tetradecanoyl-CoA + Acetyl-CoA. Tetradecanoyl-CoA + Acetyl-CoA <=> CoA + 3-Oxopalmitoyl-CoA (R03991, EC 2.3.1.16). Catalysed by acetyl-CoA acyltransferase 2: 130628899; acetyl-CoA acyltransferase: 130654713.
5) Tetradecanoyl-CoA => trans-Tetradec-2-enoyl-CoA. Tetradecanoyl-CoA + FAD <=> trans-Tetradec-2-enoyl-CoA + FADH2 (R03990, EC 1.3.3.6, 1.3.8.7, 1.3.8.9). Catalysed by acyl-CoA oxidase: 130624168, 130624169, 130640800, 130641180, 130645035; acyl-CoA dehydrogenase: 130662561; very long chain acyl-CoA dehydrogenase: 130636588.
6) trans-Tetradec-2-enoyl-CoA <=> (S)-3-Hydroxytetradecanoyl-CoA. (S)-3-Hydroxytetradecanoyl-CoA <=> trans-Tetradec-2-enoyl-CoA + H2O (R04740, EC 4.2.1.17). Catalysed by enoyl-CoA hydratase: 130649108, 130649220; enoyl-CoA hydratase / long-chain 3-hydroxyacyl-CoA dehydrogenase: 130654138.
7) (S)-3-Hydroxytetradecanoyl-CoA <=> 3-Oxotetradecanoyl-CoA. (S)-3-Hydroxytetradecanoyl-CoA + NAD+ <=> 3-Oxotetradecanoyl-CoA + NADH (R04739, EC 1.1.1.211, 1.1.1.35). Catalysed by 3-hydroxyacyl-CoA dehydrogenase: 130612495, 130614233; enoyl-CoA hydratase / long-chain 3-hydroxyacyl-CoA dehydrogenase: 130654138.
8) 3-Oxotetradecanoyl-CoA <=> Lauroyl-CoA + Acetyl-CoA. Lauroyl-CoA + Acetyl-CoA <=> CoA + 3-Oxotetradecanoyl-CoA (R03858, EC 2.3.1.16). Catalysed by acetyl-CoA acyltransferase 2: 130628899; acetyl-CoA acyltransferase: 130654713.
9) Lauroyl-CoA => 2-trans-Dodecenoyl-CoA. Lauroyl-CoA + FAD <=> 2-trans-Dodecenoyl-CoA + FADH2 (R03857, EC 1.3.3.6, 1.3.8.7). Catalysed by acyl-CoA oxidase: 130624168, 130624169, 130640800, 130641180, 130645035; acyl-CoA dehydrogenase: 130662561.
10) 2-trans-Dodecenoyl-CoA <=> (S)-3-Hydroxydodecanoyl-CoA. (S)-3-Hydroxydodecanoyl-CoA <=> 2-trans-Dodecenoyl-CoA + H2O (R04170, EC 4.2.1.17). Catalysed by enoyl-CoA hydratase: 130649108, 130649220; enoyl-CoA hydratase / long-chain 3-hydroxyacyl-CoA dehydrogenase: 130654138.
11) (S)-3-Hydroxydodecanoyl-CoA <=> 3-Oxododecanoyl-CoA. (S)-3-Hydroxydodecanoyl-CoA + NAD+ <=> 3-Oxododecanoyl-CoA + NADH + H+ (R04741, EC 1.1.1.211, 1.1.1.35). Catalysed by 3-hydroxyacyl-CoA dehydrogenase: 130612495, 130614233; enoyl-CoA hydratase / long-chain 3-hydroxyacyl-CoA dehydrogenase: 130654138.
12) 3-Oxododecanoyl-CoA <=> Decanoyl-CoA + Acetyl-CoA. Decanoyl-CoA + Acetyl-CoA <=> CoA + 3-Oxododecanoyl-CoA (R04742, EC 2.3.1.16). Catalysed by acetyl-CoA acyltransferase 2: 130628899; acetyl-CoA acyltransferase: 130654713.
13) Decanoyl-CoA => trans-Dec-2-enoyl-CoA. Decanoyl-CoA + FAD <=> trans-Dec-2-enoyl-CoA + FADH2 (R04754, EC 1.3.3.6, 1.3.8.7). Catalysed by acyl-CoA oxidase: 130624168, 130624169, 130640800, 130641180, 130645035; acyl-CoA dehydrogenase: 130662561.
14) trans-Dec-2-enoyl-CoA <=> (S)-Hydroxydecanoyl-CoA. (S)-Hydroxydecanoyl-CoA <=> trans-Dec-2-enoyl-CoA + H2O (R04744, EC 4.2.1.17). Catalysed by enoyl-CoA hydratase: 130649108, 130649220; enoyl-CoA hydratase / long-chain 3-hydroxyacyl-CoA dehydrogenase: 130654138.
15) (S)-Hydroxydecanoyl-CoA <=> 3-Oxodecanoyl-CoA. (S)-Hydroxydecanoyl-CoA + NAD+ <=> 3-Oxodecanoyl-CoA + NADH + H+ (R04743, EC 1.1.1.211, 1.1.1.35). Catalysed by 3-hydroxyacyl-CoA dehydrogenase: 130612495, 130614233; enoyl-CoA hydratase / long-chain 3-hydroxyacyl-CoA dehydrogenase: 130654138.
16) 3-Oxodecanoyl-CoA <=> Octanoyl-CoA + Acetyl-CoA. Octanoyl-CoA + Acetyl-CoA <=> CoA + 3-Oxodecanoyl-CoA (R03778, EC 2.3.1.16). Catalysed by acetyl-CoA acyltransferase 2: 130628899; acetyl-CoA acyltransferase: 130654713.
17) Octanoyl-CoA => trans-Oct-2-enoyl-CoA. Octanoyl-CoA + FAD <=> trans-Oct-2-enoyl-CoA + FADH2 (R03777, EC 1.3.3.6, 1.3.8.7). Catalysed by acyl-CoA oxidase: 130624168, 130624169, 130640800, 130641180, 130645035; acyl-CoA dehydrogenase: 130662561.
18) trans-Oct-2-enoyl-CoA <=> (S)-3-Hydroxyoctanoyl-CoA. (S)-3-Hydroxyoctanoyl-CoA <=> trans-Oct-2-enoyl-CoA + H2O (R04746, EC 4.2.1.17). Catalysed by enoyl-CoA hydratase: 130649108, 130649220; enoyl-CoA hydratase / long-chain 3-hydroxyacyl-CoA dehydrogenase: 130654138.
19) (S)-3-Hydroxyoctanoyl-CoA <=> 3-Oxooctanoyl-CoA. (S)-3-Hydroxyoctanoyl-CoA + NAD+ <=> 3-Oxooctanoyl-CoA + NADH + H+ (R04745, EC 1.1.1.211, 1.1.1.35). Catalysed by 3-hydroxyacyl-CoA dehydrogenase: 130612495, 130614233; enoyl-CoA hydratase / long-chain 3-hydroxyacyl-CoA dehydrogenase: 130654138.
20) 3-Oxooctanoyl-CoA <=> Hexanoyl-CoA + Acetyl-CoA. Hexanoyl-CoA + Acetyl-CoA <=> CoA + 3-Oxooctanoyl-CoA (R04747, EC 2.3.1.16). Catalysed by acetyl-CoA acyltransferase 2: 130628899; acetyl-CoA acyltransferase: 130654713.
21) Hexanoyl-CoA => trans-Hex-2-enoyl-CoA. Hexanoyl-CoA + FAD <=> trans-Hex-2-enoyl-CoA + FADH2 (R04751, EC 1.3.3.6, 1.3.8.5, 1.3.8.7). Catalysed by acyl-CoA oxidase: 130624168, 130624169, 130640800, 130641180, 130645035; acyl-CoA dehydrogenase: 130662561; short-chain 2-methylacyl-CoA dehydrogenase: 130623388.
22) trans-Hex-2-enoyl-CoA <=> (S)-Hydroxyhexanoyl-CoA. (S)-Hydroxyhexanoyl-CoA <=> trans-Hex-2-enoyl-CoA + H2O (R04749, EC 4.2.1.17). Catalysed by enoyl-CoA hydratase: 130649108, 130649220; enoyl-CoA hydratase / long-chain 3-hydroxyacyl-CoA dehydrogenase: 130654138.
23) (S)-Hydroxyhexanoyl-CoA <=> 3-Oxohexanoyl-CoA. (S)-Hydroxyhexanoyl-CoA + NAD+ <=> 3-Oxohexanoyl-CoA + NADH + H+ (R04748, EC 1.1.1.211, 1.1.1.35). Catalysed by 3-hydroxyacyl-CoA dehydrogenase: 130612495, 130614233; enoyl-CoA hydratase / long-chain 3-hydroxyacyl-CoA dehydrogenase: 130654138.
24) 3-Oxohexanoyl-CoA <=> Butanoyl-CoA + Acetyl-CoA. Acetyl-CoA + Butanoyl-CoA <=> CoA + 3-Oxohexanoyl-CoA (R01177, EC 2.3.1.16, 2.3.1.9). Catalysed by acetyl-CoA C-acetyltransferase: 130644995, 130645625; acetyl-CoA acyltransferase 2: 130628899; acetyl-CoA acyltransferase: 130654713.
25) Butanoyl-CoA => Crotonoyl-CoA. Butanoyl-CoA + FAD <=> FADH2 + Crotonoyl-CoA (R01175, EC 1.3.3.6, 1.3.8.7). Catalysed by acyl-CoA oxidase: 130624168, 130624169, 130640800, 130641180, 130645035; acyl-CoA dehydrogenase: 130662561; short-chain 2-methylacyl-CoA dehydrogenase: 130623388.
26) Crotonoyl-CoA <=> (S)-3-Hydroxybutanoyl-CoA. (S)-3-Hydroxybutanoyl-CoA <=> Crotonoyl-CoA + H2O (R03026, EC 4.2.1.17). Catalysed by enoyl-CoA hydratase: 130649108, 130649220; enoyl-CoA hydratase / long-chain 3-hydroxyacyl-CoA dehydrogenase: 130654138.
27) (S)-3-Hydroxybutanoyl-CoA <=> Acetoacetyl-CoA. (S)-3-Hydroxybutanoyl-CoA + NAD+ <=> Acetoacetyl-CoA + NADH + H+ (R01975, EC 1.1.1.35). Catalysed by 3-hydroxyacyl-CoA dehydrogenase: 130612495, 130614233.
28) Acetoacetyl-CoA <=> Acetyl-CoA. 2 Acetyl-CoA <=> CoA + Acetoacetyl-CoA (R00238, EC 2.3.1.16, 2.3.1.9). Catalysed by acetyl-CoA C-acetyltransferase: 130644995, 130645625; acetyl-CoA acyltransferase 2: 130628899; acetyl-CoA acyltransferase: 130654713.

## Further reactions
Hexadecanoic acid <=> Palmitoyl-CoA. ATP + Hexadecanoic acid + CoA <=> AMP + Palmitoyl-CoA + Diphosphate (R01280, EC 6.2.1.3). Catalysed by long-chain-fatty-acid---CoA ligase: 130636352; long-chain-fatty-acid---CoA ligase: 130647004.
L-Palmitoylcarnitine => Palmitoyl-CoA. Palmitoyl-CoA + L-Carnitine <=> CoA + L-Palmitoylcarnitine (R01923, EC 2.3.1.21). Catalysed by carnitine O-palmitoyltransferase 1, liver isoform: 130656937; carnitine O-palmitoyltransferase 2: 130626069.
Glutaryl-CoA => Crotonoyl-CoA. Glutaryl-CoA + FAD <=> FADH2 + Crotonoyl-CoA + CO2 (R02487, EC 1.3.8.6). Catalysed by glutaryl-CoA dehydrogenase: 130630098.
cis,cis-3,6-Dodecadienoyl-CoA <=> trans,cis-Lauro-2,6-dienoyl-CoA (R04756, EC 5.3.3.8). Catalysed by Delta3-Delta2-enoyl-CoA isomerase: 130640079, 130656209; Delta3-Delta2-enoyl-CoA isomerase: 130614340.
Primary alcohol <=> Aldehyde. Primary alcohol + NAD+ <=> Aldehyde + NADH + H+ (R00623, EC 1.1.1.1). Catalysed by S-(hydroxymethyl)glutathione dehydrogenase / alcohol dehydrogenase: 130647607.
Aldehyde <=> Fatty acid. Aldehyde + NAD+ + H2O <=> Fatty acid + NADH + H+ (R00631, EC 1.2.1.3). Catalysed by aldehyde dehydrogenase (NAD+): 130623873, 130623874, 130628842, 130634513, 130654314; aldehyde dehydrogenase family 9 member A1: 130612661; aldehyde dehydrogenase family 7 member A1: 130630849.
Fatty acid => omega-Hydroxy fatty acid. Fatty acid + Oxygen + [Reduced NADPH---hemoprotein reductase] <=> omega-Hydroxy fatty acid + [Oxidized NADPH---hemoprotein reductase] + H2O (R01348, EC 1.14.14.80). Catalysed by long-chain fatty acid omega-monooxygenase: 130636270.

## Modules complete in this genome
beta-Oxidation, acyl-CoA synthesis (M00086)
beta-Oxidation (M00087)
